Xylan biosynthesis

Organism: Picea abies
Source: Plant Reactome R-PAB-5654909; GO: xylan biosynthetic process (GO:0045492)

Inferred computationally, by protein orthology, from the curated rice pathway; names of forms and residue numbers follow that pathway's proteins.

Parent pathway: Carbohydrate metabolism

Steps (the source gives no order; links and order are inferred where one step's product is used by another):

1. (1->4)-beta-D-xylan [Golgi lumen]->(1->4)-beta-D-xylan (n+1) [Golgi lumen]
Reaction: (1->4)-beta-D-xylan + UDP-Xyl -> (1->4)-beta-D-xylan (n+1) + UDP
Location: Golgi lumen
Enzyme or catalyst: glycotransferase family GT43, 1,4-beta-D-xylan synthase activity (EC 2.4.2.24)
Where:
  UDP-Xyl = UDP-alpha-D-xylose(2-)
  (1->4)-beta-D-xylan (n+1) = (1->4)-beta-D-xylan
  glycotransferase family GT43 = any of Homologues of Glycosyltranferase family GT43 OsGT43H (LOC_Os04 g01280), Homologues of Glycosyltransferase family OSGT43E (LOC_Os05g48600)
  Homologues of Glycosyltranferase family GT43 OsGT43H (LOC_Os04 g01280) = any of MA_10433413g0010, MA_9135945g0010, MA_10426088g0020
  Homologues of Glycosyltransferase family OSGT43E (LOC_Os05g48600) = any of MA_42440g0010, MA_10426088g0010
Next: step 2

2. (1->4)-beta-D-xylan (n+1) [Golgi lumen]->arabinoxylan [Golgi lumen]
Reaction: (1->4)-beta-D-xylan (n+1) + UDP-L-arabinose -> arabinoxylan + UDP
Location: Golgi lumen
Enzyme or catalyst: Homologues of Glycosyltransferase XAX1 (LOC_Os02g22380), arabinosyltransferase activity
Where:
  Homologues of Glycosyltransferase XAX1 (LOC_Os02g22380) = any of MA_10434370g0050, MA_741838g0010

Participating genes (7): MA_10426088g0010, MA_10426088g0020, MA_10433413g0010, MA_10434370g0050, MA_42440g0010, MA_741838g0010, MA_9135945g0010